CTP biosynthesis via de novo pathway in Pedobacter petrophilus

Class: Pyrimidine metabolism. Proteins placed by automatic annotation (unreviewed entries).

Sub-pathway: UDP from UMP (UMPK route)
Step 1 of 1: UMP kinase (EC 2.7.4.22). Genes: pyrH (GJU39_12345, A0A7K0FZ60)
  UMP + ATP = UDP + ADP [RHEA:24400]

Sub-pathway: CTP from UDP
Step 2 of 2: CTP synthase (glutamine hydrolyzing) (EC 6.3.4.2). Genes: pyrG (GJU39_07680, A0A7K0FZ04)
  UTP + L-glutamine + ATP + H2O = CTP + L-glutamate + ADP + phosphate + 2 H(+) [RHEA:26426]
  L-glutamine + H2O = L-glutamate + NH4(+) [RHEA:15889]
  UTP + NH4(+) + ATP = CTP + ADP + phosphate + 2 H(+) [RHEA:16597]
